Pathway: Integrated stress response (ISR) signaling pathway - Streptomyces rochei
KEGG pathway srj04156
Organism: Streptomyces rochei (Prokaryotes > Bacteria > Actinomycetota > Streptomyces)
The steps and any description are KEGG's general ones. This genome's genes are matched to them by orthology.
Class: Cellular Processes > Cell growth and death

Genes:
- SRO_3497: molecular chaperone DnaK [K04043]
- SRO_6302: molecular chaperone DnaK [K04043]
- SRO_6621: molecular chaperone DnaK [K04043]
- SRO_2988: chaperonin GroEL [K04077; EC 5.6.1.7]
- SRO_4073: chaperonin GroEL [K04077; EC 5.6.1.7]
- SRO_0855: molecular chaperone HtpG [K04079]
- SRO_2253: HSP90 family protein [K04079]
- SRO_t12: tRNA Met [K14230]
- SRO_t13: tRNA Met [K14230]
- SRO_t15: tRNA Met [K14230]
- SRO_t36: tRNA Met [K14230]
- SRO_t56: tRNA Met [K14230]
- SRO_t66: tRNA Met [K14230]
